Two-component system - Mycolicibacterium parafortuitum
KEGG pathway mpat02020
Organism: Mycolicibacterium parafortuitum (Prokaryotes > Bacteria > Actinomycetota > Mycolicibacterium)
Derived from the reference map by orthology, which does not show that the pathway is active here.
Only part of this genome's gene assignments is listed here.
Class: Environmental Information Processing > Signal transduction

Interactions and regulation (reference wiring, genes placed by orthology):
Key: -> activation, -| inhibition, => induced expression, =| repressed expression, --- binding, -+- dissociation, ..> indirect effect, -/- lost interaction, ... state change.
Orthophosphate is linked to senX3 (relation type not given)
mtrB -> mtrA (phosphorylation)
mtrA => dnaA

Genes:
narG (MPNTM1_02708): nitrate reductase / nitrite oxidoreductase, alpha subunit [K00370; EC 1.7.5.1, 1.7.99.-]
narY (MPNTM1_02709): nitrate reductase / nitrite oxidoreductase, beta subunit [K00371; EC 1.7.5.1, 1.7.99.-]
narX (MPNTM1_02711): nitrate reductase gamma subunit [K00374; EC 1.7.5.1, 1.7.99.-]
cydB (MPNTM1_04205): cytochrome bd ubiquinol oxidase subunit II [K00426; EC 7.1.1.7]
MPNTM1_01800: acetyl-CoA acetyltransferase [K00626; EC 2.3.1.9]
MPNTM1_01995: acetyl-CoA acetyltransferase [K00626; EC 2.3.1.9]
MPNTM1_02128: acetyl-CoA acetyltransferase [K00626; EC 2.3.1.9]
MPNTM1_02392: acetyl-CoA acetyltransferase [K00626; EC 2.3.1.9]
MPNTM1_03879: acetyl-CoA acetyltransferase [K00626; EC 2.3.1.9]
glnD (MPNTM1_04864): [protein-PII] uridylyltransferase [K00990; EC 2.7.7.59]
glsA_1 (MPNTM1_01248): glutaminase [K01425; EC 3.5.1.2]
glsA_2 (MPNTM1_03501): glutaminase [K01425; EC 3.5.1.2]
kdpA (MPNTM1_02503): potassium-transporting ATPase potassium-binding subunit [K01546]
kdpC (MPNTM1_02501): potassium-transporting ATPase KdpC subunit [K01548]
MPNTM1_00781: glutamine synthetase [K01915; EC 6.3.1.2]
glnT (MPNTM1_01745): glutamine synthetase [K01915; EC 6.3.1.2]
glnA_3 (MPNTM1_03907): glutamine synthetase [K01915; EC 6.3.1.2]
pstS (MPNTM1_02174): phosphate transport system substrate-binding protein [K02040]
dnaA (MPNTM1_01260): chromosomal replication initiator protein [K02313]
MPNTM1_04653: hydrogenase expression protein HypE [K06282; EC 1.12.99.6]
mtrB (MPNTM1_05462): two-component system, OmpR family, sensor histidine kinase MtrB [K07654; EC 2.7.13.3]
mprA (MPNTM1_02423): two-component system, OmpR family, response regulator MprA [K07669]
mtrA (MPNTM1_05463): two-component system, OmpR family, response regulator MtrA [K07670]
senX3 (MPNTM1_00568): two-component system, OmpR family, sensor histidine kinase SenX3 [K07768; EC 2.7.13.3]
MPNTM1_03507: tripartite tricarboxylate transporter TctA [K07793]
crp (MPNTM1_05089): CRP-like cAMP-activated global transcriptional regulator [K10914]
MPNTM1_01768: aerobic C4-dicarboxylate transporter [K11103]
MPNTM1_02571: aerobic C4-dicarboxylate transporter [K11103]
